MapMan bin: Cytoskeleton organisation > microtubular network > microtubule Tubulin heterodimer formation > Augmin gamma-Tubulin Ring Complex recruiting complex > component AUG8
Species: Lotus japonicus
Database: MapMan bin assignment (MapMan store resource 543)
Identifier: 20.1.2.2.8
Parent bin: Cytoskeleton organisation > microtubular network > microtubule Tubulin heterodimer formation > Augmin gamma-Tubulin Ring Complex recruiting complex

Genes assigned to this bin (2):
- lotjagi4g1v0289900
- lotjagi6g1v0201400
